MapMan bin: DNA damage response > nucleotide excision repair (NER) > DNA repair endonuclease (XPG)
Species: Solanum lycopersicum
Database: MapMan bin assignment (PLAZA 5.0)
Identifier: 14.6.5
Parent bin: DNA damage response > nucleotide excision repair (NER)

Genes assigned to this bin (1):
- LOC101260299 (DNA repair protein UVH3)
